Pathway: Quorum sensing - Pyrococcus furiosus DSM 3638
KEGG pathway pfu02024
Organism: Pyrococcus furiosus DSM 3638 (Prokaryotes > Archaea > Methanobacteriota > Pyrococcus)
The steps and any description are KEGG's general ones. This genome's genes are matched to them by orthology.
Class: Cellular Processes > Cellular community - prokaryotes

Genes
PF1709: anthranilate synthase component I [K01657; EC 4.1.3.27]
PF1708: anthranilate synthase component II [K01658; EC 4.1.3.27]
PF0062: riboflavin-specific deaminase [K11752; EC 3.5.4.26, 1.1.1.193]
PF0190: hypothetical protein [K02035]
PF0357: dipeptide-binding protein [K02035]
PF1209: oligopeptide ABC transporter (oligopeptide-binding protein) [K02035]
PF1408: putative dipeptide-binding protein [K02035]
PF0191: oligopeptide transport system permease protein [K02033]
PF0358: ABC transporter (oppbc family) [K02033]
PF1001: oligopeptide transport system permease protein [K02033]
PF1210: dipeptide ABC transporter, permease protein [K02033]
PF1409: dipeptide transport system permease protein [K02033]
PF0192: hypothetical oligopeptide transport system permease protein appc [K02034]
PF0359: oligopeptide ABC transport system permease [K02034]
PF1000: oligopeptide transport system permease protein appc [K02034]
PF1211: dipeptide ABC transporter, permease protein [K02034]
PF1410: dipeptide transport system permease protein [K02034]
PF0193: putative ABC transport ATP binding protein [K02031]
PF0360: oligopeptide ABC transporter (ATP-binding protein) [K02031]
PF1212: putative peptide ABC uptake protein [K02031]
PF1411: dipeptide transport ATP-binding protein [K02031]
PF0194: dipeptide ABC transporter, ATP-binding protein [K02032]
PF0361: oligopeptide ABC transporter (ATP-binding protein) [K02032]
PF1213: oligopeptide ABC transporter (ATP-binding protein) [K02032]
PF1412: dipeptide transport ATP-binding protein [K02032]
PF1801: preprotein translocase [K03076]
PF1766: signal recognition particle receptor (dpa) [K03110]
PF1731: signal recognition particle protein srp54 [K03106; EC 3.6.5.4]
